A KEGG organism pathway
Organism: Fannyhessea vaginae (Prokaryotes > Bacteria > Actinomycetota > Fannyhessea)
The steps and any description are KEGG's general ones. This genome's genes are matched to them by orthology.

Reactions:
Propanoyl phosphate <=> Propanoyl-CoA. Propanoyl-CoA + Orthophosphate <=> Propanoyl phosphate + CoA (R00921, EC 2.3.1.8). Catalysed by phosphate acetyltransferase: pta (I6G91_01335).
2-Oxobutanoate <=> Propanoyl-CoA. 2-Oxobutanoate + CoA <=> Propanoyl-CoA + Formate (R06987, EC 2.3.1.54). Catalysed by formate C-acetyltransferase: pflB (I6G91_03675).
Propanoate <=> Propanoyl phosphate. ATP + Propanoate <=> ADP + Propanoyl phosphate (R01353, EC 2.7.2.1). Catalysed by acetate kinase: I6G91_02330.

The pathway described above: Propanoate metabolism - Fannyhessea vaginae
KEGG pathway fvg00640
Class: Metabolism > Carbohydrate metabolism
